Organism: Rattus norvegicus

Receptors in cell-cell communication lists:
- Adipor1: listed by ConnectomeDB2025; inferred from the human pair; PMID 21836066
- Mfrp: listed by ConnectomeDB2025; inferred from the human pair; PMID 21810984

Ligand: C1qtnf5
Protein name: Complement C1q tumor necrosis factor-related protein 5